# Nucleocytoplasmic transport - Lotus japonicus
KEGG pathway lja03013
Organism: Lotus japonicus (Eukaryotes > Plants > Eudicots > Pea family)
The steps and any description are KEGG's general ones. This genome's genes are matched to them by orthology.
Class: Genetic Information Processing > Translation

The exchange of molecules between the nucleus and cytoplasm is mediated through nuclear pore complexes (NPCs) embedded in the nuclear envelope. The NPC is composed of highly conserved, distinct structural modules: the inner pore ring, the cytoplasmic and nuclear rings as well as the cytoplasmic filaments and the nuclear basket. Nuclear transport receptors (e.g. importins and exportins) mediate translocation of cargos through the NPC. Cargo proteins harbouring a nuclear export signal (NES) bind to exportins and Ran-GTP to form an export complex in the nucleoplasm. Nuclear export of bulk mRNA is provided by the non-karyopherin transport proteins TAP-p15 in a Ran-GTP-independent manner. Several EJC factors are known to function in mRNA export.

Genes
Lj1g3v4079420.2: - [K14320]
Lj1g3v4079420.3: - [K14320]
Lj3g3v3639420.1: - [K14321]
Lj0g3v0314209.1: - [K18723]
Lj0g3v0314209.2: - [K18723]
Lj0g3v0314209.3: - [K18723]
Lj4g3v0654690.1: - [K18723]
Lj4g3v0654690.2: - [K18723]
Lj0g3v0159789.1: - [K18655; EC 5.6.2.7]
Lj0g3v0253939.1: - [K14298]
Lj6g3v2218720.1: - [K14298]
Lj0g3v0247069.1: - [K14298]
Lj4g3v0338180.1: - [K14298]
Lj2g3v3339160.1: - [K14297]
Lj5g3v1264020.1: - [K14297]
Lj5g3v0612080.1: - [K14317]
Lj6g3v0523990.1: - [K14318]
Lj6g3v0523990.2: - [K14318]
Lj5g3v0975920.1: - [K14319]
Lj5g3v0975930.1: - [K14319]
Lj5g3v2058540.1: - [K14319]
Lj0g3v0203099.1: - [K10577]
Lj5g3v0641470.2: - [K14303]
Lj5g3v0641470.1: - [K14303]
Lj1g3v0318200.1: - [K14304]
Lj1g3v0318210.1: - [K14304]
Lj6g3v0820220.1: - [K14004]
Lj2g3v3209610.1: - [K14004]
Lj3g3v2576300.1: - [K14301]
Lj0g3v0050439.1: - [K14300]
Lj0g3v0050449.1: - [K14300]
Lj2g3v3337530.1: - [K14300]
Lj2g3v3337540.1: - [K14300]
Lj2g3v2088070.1: - [K14299]
Lj4g3v2014120.1: - [K14305]
Lj0g3v0146199.1: - [K14306]
Lj2g3v1828890.1: - [K14307]
Lj1g3v3446330.1: - [K14308]
Lj0g3v0125289.2: - [K14310]
Lj0g3v0125289.1: - [K14310]
Lj0g3v0277959.1: - [K14311]
Lj1g3v2124920.1: - [K14312]
Lj1g3v2124920.2: - [K14312]
Lj4g3v3113120.1: - [K14312]
Lj3g3v0075720.1: - [K14309]
Lj3g3v0273620.1: - [K14313]
Lj6g3v1946570.1: - [K14315]
Lj2g3v0932700.1: - [K14314]
Lj0g3v0173489.1: - [K20724]
Lj2g3v0167090.1: - [K20724]
Lj3g3v0938030.2: - [K09291]
Lj3g3v0938030.3: - [K09291]
Lj5g3v0626520.1: - [K15042]
Lj4g3v2283960.1: - [K15042]
Lj5g3v1513590.1: - [K15042]
Lj6g3v1525950.1: - [K15042]
Lj5g3v0626520.2: - [K15042]
Lj1g3v0998740.1: - [K14293]
Lj4g3v3014470.1: - [K14293]
Lj5g3v2246110.1: - [K18752]
Lj0g3v0358599.1: - [K15436]
Lj4g3v1586960.2: - [K15436]
Lj6g3v2274460.1: - [K20221]
Lj1g3v3975340.1: - [K20222]
Lj1g3v3975340.2: - [K20222]
Lj4g3v2604270.1: - [K20222]
Lj4g3v2577120.1: - [K20222]
Lj6g3v0405290.1: - [K20222]
Lj1g3v3150000.1: - [K20223]
Lj0g3v0313719.1: - [K20223]
Lj0g3v0313719.2: - [K20223]
Lj0g3v0313719.3: - [K20223]
Lj0g3v0313709.1: - [K20223]
Lj5g3v2302930.1: - [K20223]
Lj5g3v2302930.2: - [K20223]
Lj0g3v0157239.1: - [K20224]
Lj1g3v2372280.1: - [K25201]
Lj0g3v0105289.1: - [K13151]
Lj3g3v3627880.1: - [K14290]
Lj3g3v3627880.2: - [K14290]
Lj3g3v3628910.1: - [K14290]
Lj3g3v2455430.1: - [K18423]
Lj1g3v5062370.1: - [K14288]
Lj1g3v5062370.2: - [K14288]
Lj1g3v5062370.3: - [K14288]
Lj1g3v5000600.1: - [K25203]
Lj1g3v4955410.1: - [K14289]
Lj1g3v3330470.1: - [K18460]
Lj1g3v2392240.1: - [K18460]
Lj1g3v2392240.2: - [K18460]
Lj1g3v3330470.2: - [K18460]
Lj0g3v0337519.1: - [K07936]
Lj0g3v0196629.1: - [K07936]
Lj1g3v1912870.1: - [K07936]
Lj4g3v1833610.1: - [K07936]
Lj2g3v0237250.1: - [K03231]
Lj0g3v0069139.1: - [K03231]
Lj1g3v3690420.1: - [K03231]
Lj5g3v1699430.1: - [K03231]
Lj1g3v3904180.1: - [K12882]
Lj3g3v2812180.1: - [K12883]
Lj0g3v0268209.1: - [K07562]
Lj1g3v1181990.1: - [K07562]
Lj2g3v0855270.1: - [K07562]
Lj2g3v2089810.1: - [K12876]
Lj3g3v3714370.1: - [K12877]
Lj3g3v0577110.1: - [K12877]
Lj6g3v1382260.1: - [K13025; EC 5.6.2.7]
Lj0g3v0230509.1: - [K12875]
Lj0g3v0230509.2: - [K12875]
Lj0g3v0230509.3: - [K12875]
Lj4g3v2802780.1: - [K12875]
Lj0g3v0199269.1: - [K14324]
Lj3g3v0965910.1: - [K14325]
Lj6g3v2256780.1: - [K13114]
Lj6g3v2256780.2: - [K13114]
Lj1g3v3218060.2: - [K12881]
Lj0g3v0358519.1: - [K12881]
Lj0g3v0358519.2: - [K12881]
Lj3g3v3177300.1: - [K12881]
Lj6g3v0423730.1: - [K12881]
Lj6g3v0423730.2: - [K12881]
Lj1g3v3218060.1: - [K12881]
Lj0g3v0146979.1: - [K14327]
Lj6g3v1094850.1: - [K14327]
Lj6g3v2287320.4: - [K14328]
Lj3g3v1981280.1: - [K14328]
Lj6g3v2287320.1: - [K14328]
Lj6g3v2287320.3: - [K14328]
Lj6g3v2287320.2: - [K14328]
Lj1g3v1911750.1: - [K12812; EC 5.6.2.7]
Lj0g3v0209329.1: - [K12812; EC 5.6.2.7]
Lj6g3v2257810.1: - [K14294]
Lj0g3v0087829.1: - [K12878]
Lj4g3v3113760.1: - [K12879]
Lj1g3v1650280.1: - [K13174]
Lj1g3v1650280.2: - [K13174]
Lj4g3v2172780.1: - [K13175]
Lj6g3v1995980.1: - [K13176]
Lj3g3v0934460.1: - [K12880]
Lj6g3v0647600.1: - [K12880]
Lj6g3v0647600.2: - [K12880]
